# Protein homeostasis > proteolysis > metallopeptidase activities > aminopeptidase activities > M24-class methionyl aminopeptidase (MAP2)

Organism: Salvia bowleyana
Source: MapMan bin assignment (PLAZA 5.0)

Genes assigned to this bin (1):
- SalBow3G0142

Identifier: 19.4.5.6.2
Parent bin: Protein homeostasis > proteolysis > metallopeptidase activities > aminopeptidase activities
